EMBL GEMs Helicobacter heilmannii: Fatty acid synthesis
Organism: Helicobacter heilmannii
4 reactions.
The model file names no subsystems; reactions are grouped by the subsystem or pathway that their identifiers have in BiGG, VMH, KEGG or MetaCyc, so a group may be only a fragment of its pathway.

reaction | equation | compartment | EC | gene rule | PMID
FASC141ACP: Fatty acid biosynthesis (n-C14:1) | Dodecanoyl-ACP (n-C12:0ACP) + 2 H+ + Malonyl-[acyl-carrier protein] + NADPH -> Acyl carrier protein + CO2 + H2O + NADP+ + Cis-tetradec-7-enoyl-[acyl-carrier protein] (n-C14:1) | cytosol | - | - | -
FASC160ACP: Fatty acid biosynthesis (n-C16:0) | 3 H+ + Malonyl-[acyl-carrier protein] + Myristoyl-ACP (n-C14:0ACP) + 2 NADPH -> Acyl carrier protein + CO2 + H2O + 2 NADP+ + Palmitoyl-ACP (n-C16:0ACP) | cytosol | - | - | -
FASC180ACP: Fatty acid biosynthesis (n-C18:0) | 3 H+ + Malonyl-[acyl-carrier protein] + 2 NADPH + Palmitoyl-ACP (n-C16:0ACP) -> Acyl carrier protein + CO2 + H2O + 2 NADP+ + Octadecanoyl-ACP (n-C18:0ACP) | cytosol | - | - | -
FASC181ACP: Fatty acid biosynthesis (n-C18:1) | 2 H+ + Malonyl-[acyl-carrier protein] + NADPH + Palmitoyl-ACP (n-C16:0ACP) -> Acyl carrier protein + CO2 + H2O + NADP+ + Cis-octadec-11-enoyl-[acyl-carrier protein] (n-C18:1) | cytosol | - | - | -